L-phenylalanine degradation in Plectosphaerella cucumerina

Class: Amino-acid degradation. Proteins placed by automatic annotation (unreviewed entries).

Sub-pathway: acetoacetate and fumarate from L-phenylalanine
Step 6 of 6: fumarylacetoacetase (EC 3.7.1.2). Genes: B0T11DRAFT_231207 (A0A8K0T7T3), B0T11DRAFT_279882 (A0A8K0TC71), B0T11DRAFT_310305 (A0A8K0TNS3), B0T11DRAFT_358813 (A0A8K0WYU4), B0T11DRAFT_300371 (A0A8K0WZ82), B0T11DRAFT_308654 (A0A8K0X7G5)
  4-fumarylacetoacetate + H2O = acetoacetate + fumarate + H(+) [RHEA:10244]

Not placed at a step:
Other members. Genes: B0T11DRAFT_46926 (A0A8K0TLK3), B0T11DRAFT_286412 (A0A8K0X0G7), B0T11DRAFT_234151 (A0A8K0X7I2), B0T11DRAFT_308574 (A0A8K0X955), B0T11DRAFT_249565 (A0A8K0X9T2)
